One subsystem of ecModel (Yeast-Species-GEMs, ec_Eremothecium_sinecaudum_GEM), a genome-scale metabolic model of Eremothecium sinecaudum: 24 reactions and 2 genes.

1. PI 4-P 5-kinase (1-16:0, 2-16:1), nucleus, EC 2.7.1.68
   ATP + 1-phosphatidyl-1D-myo-inositol 4-phosphate (1-16:0, 2-16:1) -> ADP + H+ + 1-phosphatidyl-1D-myo-inositol 4,5-bisphosphate (1-16:0, 2-16:1)  (nucleus)
   Genes: MSS4 [A0A109UXP8_9SACH]

2. PI 4-P 5-kinase (1-16:1, 2-16:1), nucleus, EC 2.7.1.68
   ATP + 1-phosphatidyl-1D-myo-inositol 4-phosphate (1-16:1, 2-16:1) -> ADP + H+ + 1-phosphatidyl-1D-myo-inositol 4,5-bisphosphate (1-16:1, 2-16:1)  (nucleus)
   Genes: MSS4 [A0A109UXP8_9SACH]

3. PI 4-P 5-kinase (1-18:0, 2-16:1), nucleus, EC 2.7.1.68
   ATP + 1-phosphatidyl-1D-myo-inositol 4-phosphate (1-18:0, 2-16:1) -> ADP + H+ + 1-phosphatidyl-1D-myo-inositol 4,5-bisphosphate (1-18:0, 2-16:1)  (nucleus)
   Genes: MSS4 [A0A109UXP8_9SACH]

4. PI 4-P 5-kinase (1-18:1, 2-16:1), nucleus, EC 2.7.1.68
   ATP + 1-phosphatidyl-1D-myo-inositol 4-phosphate (1-18:1, 2-16:1) -> ADP + H+ + 1-phosphatidyl-1D-myo-inositol 4,5-bisphosphate (1-18:1, 2-16:1)  (nucleus)
   Genes: MSS4 [A0A109UXP8_9SACH]

5. PI 4-P 5-kinase (1-16:0, 2-18:1), nucleus, EC 2.7.1.68
   ATP + 1-phosphatidyl-1D-myo-inositol 4-phosphate (1-16:0, 2-18:1) -> ADP + H+ + 1-phosphatidyl-1D-myo-inositol 4,5-bisphosphate (1-16:0, 2-18:1)  (nucleus)
   Genes: MSS4 [A0A109UXP8_9SACH]

6. PI 4-P 5-kinase (1-16:1, 2-18:1), nucleus, EC 2.7.1.68
   ATP + 1-phosphatidyl-1D-myo-inositol 4-phosphate (1-16:1, 2-18:1) -> ADP + H+ + 1-phosphatidyl-1D-myo-inositol 4,5-bisphosphate (1-16:1, 2-18:1)  (nucleus)
   Genes: MSS4 [A0A109UXP8_9SACH]

7. PI 4-P 5-kinase (1-18:0, 2-18:1), nucleus, EC 2.7.1.68
   ATP + 1-phosphatidyl-1D-myo-inositol 4-phosphate (1-18:0, 2-18:1) -> ADP + H+ + 1-phosphatidyl-1D-myo-inositol 4,5-bisphosphate (1-18:0, 2-18:1)  (nucleus)
   Genes: MSS4 [A0A109UXP8_9SACH]

8. PI 4-P 5-kinase (1-18:1, 2-18:1), nucleus, EC 2.7.1.68
   ATP + 1-phosphatidyl-1D-myo-inositol 4-phosphate (1-18:1, 2-18:1) -> ADP + H+ + 1-phosphatidyl-1D-myo-inositol 4,5-bisphosphate (1-18:1, 2-18:1)  (nucleus)
   Genes: MSS4 [A0A109UXP8_9SACH]

9. PI 4-P 5-kinase (1-16:0, 2-16:1), cell envelope, EC 2.7.1.68
   ATP + 1-phosphatidyl-1D-myo-inositol 4-phosphate (1-16:0, 2-16:1) -> H+ + ADP + 1-phosphatidyl-1D-myo-inositol 4,5-bisphosphate (1-16:0, 2-16:1)  (cell envelope)
   Genes: MSS4 [A0A109UXP8_9SACH]

10. PI 4-P 5-kinase (1-16:1, 2-16:1), cell envelope, EC 2.7.1.68
   ATP + 1-phosphatidyl-1D-myo-inositol 4-phosphate (1-16:1, 2-16:1) -> H+ + ADP + 1-phosphatidyl-1D-myo-inositol 4,5-bisphosphate (1-16:1, 2-16:1)  (cell envelope)
   Genes: MSS4 [A0A109UXP8_9SACH]

11. PI 4-P 5-kinase (1-18:0, 2-16:1), cell envelope, EC 2.7.1.68
   ATP + 1-phosphatidyl-1D-myo-inositol 4-phosphate (1-18:0, 2-16:1) -> H+ + ADP + 1-phosphatidyl-1D-myo-inositol 4,5-bisphosphate (1-18:0, 2-16:1)  (cell envelope)
   Genes: MSS4 [A0A109UXP8_9SACH]

12. PI 4-P 5-kinase (1-18:1, 2-16:1), cell envelope, EC 2.7.1.68
   ATP + 1-phosphatidyl-1D-myo-inositol 4-phosphate (1-18:1, 2-16:1) -> H+ + ADP + 1-phosphatidyl-1D-myo-inositol 4,5-bisphosphate (1-18:1, 2-16:1)  (cell envelope)
   Genes: MSS4 [A0A109UXP8_9SACH]

13. PI 4-P 5-kinase (1-16:0, 2-18:1), cell envelope, EC 2.7.1.68
   ATP + 1-phosphatidyl-1D-myo-inositol 4-phosphate (1-16:0, 2-18:1) -> H+ + ADP + 1-phosphatidyl-1D-myo-inositol 4,5-bisphosphate (1-16:0, 2-18:1)  (cell envelope)
   Genes: MSS4 [A0A109UXP8_9SACH]

14. PI 4-P 5-kinase (1-16:1, 2-18:1), cell envelope, EC 2.7.1.68
   ATP + 1-phosphatidyl-1D-myo-inositol 4-phosphate (1-16:1, 2-18:1) -> H+ + ADP + 1-phosphatidyl-1D-myo-inositol 4,5-bisphosphate (1-16:1, 2-18:1)  (cell envelope)
   Genes: MSS4 [A0A109UXP8_9SACH]

15. PI 4-P 5-kinase (1-18:0, 2-18:1), cell envelope, EC 2.7.1.68
   ATP + 1-phosphatidyl-1D-myo-inositol 4-phosphate (1-18:0, 2-18:1) -> H+ + ADP + 1-phosphatidyl-1D-myo-inositol 4,5-bisphosphate (1-18:0, 2-18:1)  (cell envelope)
   Genes: MSS4 [A0A109UXP8_9SACH]

16. PI 4-P 5-kinase (1-18:1, 2-18:1), cell envelope, EC 2.7.1.68
   ATP + 1-phosphatidyl-1D-myo-inositol 4-phosphate (1-18:1, 2-18:1) -> H+ + ADP + 1-phosphatidyl-1D-myo-inositol 4,5-bisphosphate (1-18:1, 2-18:1)  (cell envelope)
   Genes: MSS4 [A0A109UXP8_9SACH]

17. PC phospholipase D (1-16:0, 2-16:1), cell envelope, EC 3.1.4.4
   phosphatidylcholine (1-16:0, 2-16:1) + H2O -> choline + H+ + phosphatidate (1-16:0, 2-16:1)  (cell envelope)
   Genes: AW171_hschr21190 [A0A109UXY5_9SACH]

18. PC phospholipase D (1-16:1, 2-16:1), cell envelope, EC 3.1.4.4
   H2O + phosphatidylcholine (1-16:1, 2-16:1) -> choline + H+ + phosphatidate (1-16:1, 2-16:1)  (cell envelope)
   Genes: AW171_hschr21190 [A0A109UXY5_9SACH]

19. PC phospholipase D (1-18:0, 2-16:1), cell envelope, EC 3.1.4.4
   H2O + phosphatidylcholine (1-18:0, 2-16:1) -> choline + H+ + phosphatidate (1-18:0, 2-16:1)  (cell envelope)
   Genes: AW171_hschr21190 [A0A109UXY5_9SACH]

20. PC phospholipase D (1-18:1, 2-16:1), cell envelope, EC 3.1.4.4
   H2O + phosphatidylcholine (1-18:1, 2-16:1) -> choline + H+ + phosphatidate (1-18:1, 2-16:1)  (cell envelope)
   Genes: AW171_hschr21190 [A0A109UXY5_9SACH]

21. PC phospholipase D (1-16:0, 2-18:1), cell envelope, EC 3.1.4.4
   H2O + phosphatidylcholine (1-16:0, 2-18:1) -> choline + H+ + phosphatidate (1-16:0, 2-18:1)  (cell envelope)
   Genes: AW171_hschr21190 [A0A109UXY5_9SACH]

22. PC phospholipase D (1-16:1, 2-18:1), cell envelope, EC 3.1.4.4
   H2O + phosphatidylcholine (1-16:1, 2-18:1) -> choline + H+ + phosphatidate (1-16:1, 2-18:1)  (cell envelope)
   Genes: AW171_hschr21190 [A0A109UXY5_9SACH]

23. PC phospholipase D (1-18:0, 2-18:1), cell envelope, EC 3.1.4.4
   H2O + phosphatidylcholine (1-18:0, 2-18:1) -> choline + H+ + phosphatidate (1-18:0, 2-18:1)  (cell envelope)
   Genes: AW171_hschr21190 [A0A109UXY5_9SACH]

24. PC phospholipase D (1-18:1, 2-18:1), cell envelope, EC 3.1.4.4
   H2O + phosphatidylcholine (1-18:1, 2-18:1) -> choline + H+ + phosphatidate (1-18:1, 2-18:1)  (cell envelope)
   Genes: AW171_hschr21190 [A0A109UXY5_9SACH]

Genes: MSS4, AW171_hschr21190

Subsystem: Endocytosis